# Pyrimidine metabolism - Thiothrix subterranea
KEGG pathway tsb00240
Organism: Thiothrix subterranea (Prokaryotes > Bacteria > other Gammaproteobacteria > Thiothrix)
Genes are placed on KEGG's reference pathway by orthology. The organism may not use every step.
Class: Metabolism > Nucleotide metabolism

Pyrimidine deoxyribonucleotide biosynthesis, UDP => dTTP (module M00938, complete in this genome):
(1) UDP => dUDP. dUDP + Thioredoxin disulfide + H2O <=> Thioredoxin + UDP (R02018, EC 1.17.4.1). Catalysed by ribonucleoside-diphosphate reductase alpha chain: HMY34_10395; ribonucleoside-diphosphate reductase beta chain: HMY34_10415.
(2) dUDP <=> dUTP. ATP + dUDP <=> ADP + dUTP (R02331, EC 2.7.4.6). Catalysed by nucleoside-diphosphate kinase: ndk (HMY34_02445).
(3) dUTP => dUMP. dUTP + H2O <=> dUMP + Diphosphate (R02100, EC 3.6.1.23). Catalysed by dUTP diphosphatase: dut (HMY34_02210).
(4) dUMP => dTMP. dUMP + 5,10-Methylenetetrahydrofolate <=> Dihydrofolate + dTMP (R02101, EC 2.1.1.45). Catalysed by thymidylate synthase: HMY34_19320.
(5) dTMP => dTDP. ATP + dTMP <=> ADP + dTDP (R02094, EC 2.7.4.9). Catalysed by dTMP kinase: HMY34_19695.
(6) dTDP <=> dTTP. ATP + dTDP <=> ADP + dTTP (R02093, EC 2.7.4.6). Catalysed by nucleoside-diphosphate kinase: ndk.

Pyrimidine ribonucleotide biosynthesis, UMP => UDP/UTP,CDP/CTP (module M00052, complete in this genome):
(1) UMP <=> UDP. ATP + UMP <=> ADP + UDP (R00158, EC 2.7.4.22). Catalysed by uridylate kinase: HMY34_15985.
(2) UDP <=> UTP. ATP + UDP <=> ADP + UTP (R00156, EC 2.7.4.6). Catalysed by nucleoside-diphosphate kinase: ndk.
(3) UTP => CTP. ATP + UTP + Ammonia <=> ADP + Orthophosphate + CTP (R00571, EC 6.3.4.2). Catalysed by CTP synthase: HMY34_01770. Alternatively: ATP + UTP + L-Glutamine + H2O <=> ADP + Orthophosphate + CTP + L-Glutamate (R00573, EC 6.3.4.2). Catalysed by CTP synthase: HMY34_01770.
(4) CTP <=> CDP. ATP + CDP <=> ADP + CTP (R00570, EC 2.7.4.6). Catalysed by nucleoside-diphosphate kinase: ndk.

Deoxyribonucleotide biosynthesis, ADP/GDP/CDP/UDP => dATP/dGTP/dCTP/dUTP (module M00053, complete in this genome):
(1) ADP => dADP. dADP + Thioredoxin disulfide + H2O <=> Thioredoxin + ADP (R02017, EC 1.17.4.1). Catalysed by ribonucleoside-diphosphate reductase alpha chain: HMY34_10395; ribonucleoside-diphosphate reductase beta chain: HMY34_10415.
(2) dADP => dATP. ATP + dADP <=> ADP + dATP (R01137, EC 2.7.4.6). Catalysed by nucleoside-diphosphate kinase: ndk.
(3) New starting compound: GDP => dGDP. dGDP + Thioredoxin disulfide + H2O <=> GDP + Thioredoxin (R02019, EC 1.17.4.1). Catalysed by ribonucleoside-diphosphate reductase alpha chain: HMY34_10395; ribonucleoside-diphosphate reductase beta chain: HMY34_10415.
(4) dGDP => dGTP. ATP + dGDP <=> ADP + dGTP (R01857, EC 2.7.4.6). Catalysed by nucleoside-diphosphate kinase: ndk.
(5) New starting compound: CDP => dCDP. dCDP + Thioredoxin disulfide + H2O <=> Thioredoxin + CDP (R02024, EC 1.17.4.1). Catalysed by ribonucleoside-diphosphate reductase alpha chain: HMY34_10395; ribonucleoside-diphosphate reductase beta chain: HMY34_10415.
(6) dCDP <=> dCTP. ATP + dCDP <=> ADP + dCTP (R02326, EC 2.7.4.6). Catalysed by nucleoside-diphosphate kinase: ndk.
(7) New starting compound: UDP => dUDP. Reaction R02018 (HMY34_10395, HMY34_10415), as in step 1 of module M00938.
(8) dUDP <=> dUTP. Reaction R02331 (ndk), as in step 2 of module M00938.

De novo pyrimidine biosynthesis, glutamine (+ PRPP) => UMP (module M00051, partly present):
(1) L-Glutamine => Carbamoyl phosphate. 2 ATP + L-Glutamine + HCO3- + H2O <=> 2 ADP + Orthophosphate + L-Glutamate + Carbamoyl phosphate (R00575, EC 6.3.5.5). Catalysed by carbamoyl-phosphate synthase large subunit: carB (HMY34_16080); carbamoyl-phosphate synthase small subunit: carA (HMY34_16075).
(2) Carbamoyl phosphate => N-Carbamoyl-L-aspartate. Carbamoyl phosphate + L-Aspartate <=> Orthophosphate + N-Carbamoyl-L-aspartate (R01397, EC 2.1.3.2). Catalysed by aspartate carbamoyltransferase catalytic subunit: HMY34_09280.
(3) N-Carbamoyl-L-aspartate <=> (S)-Dihydroorotate. (S)-Dihydroorotate + H2O <=> N-Carbamoyl-L-aspartate (R01993, EC 3.5.2.3). Catalysed by dihydroorotase: HMY34_09275, HMY34_15785.
(4) (S)-Dihydroorotate <=> Orotate. (S)-Dihydroorotate + Quinone <=> Orotate + Hydroquinone (R01868, EC 1.3.5.2). Catalysed by dihydroorotate dehydrogenase: HMY34_17405.
(5) Orotate + 5-Phospho-alpha-D-ribose 1-diphosphate <=> Orotidine 5'-phosphate. Orotidine 5'-phosphate + Diphosphate <=> Orotate + 5-Phospho-alpha-D-ribose 1-diphosphate (R01870, EC 2.4.2.10). Catalysed by orotate phosphoribosyltransferase: pyrE (HMY34_16630).
(6) Orotidine 5'-phosphate => UMP. Orotidine 5'-phosphate <=> UMP + CO2 (R00965, EC 4.1.1.23). Catalysed by orotidine-5'-phosphate decarboxylase: pyrF (HMY34_18995).

Further reactions:
* Uracil => UMP. UMP + Diphosphate <=> Uracil + 5-Phospho-alpha-D-ribose 1-diphosphate (R00966, EC 2.4.2.9). Catalysed by pyrimidine operon attenuation protein / uracil phosphoribosyltransferase: pyrR (HMY34_10275).
* UMP => Uridine. UMP + H2O <=> Uridine + Orthophosphate (R00963, EC 3.1.3.5). Catalysed by 5'/3'-nucleotidase: surE (HMY34_06970); 5'-nucleotidase / UDP-sugar diphosphatase: nadN (HMY34_17965).
* Uridine <=> Uracil. Uridine + Orthophosphate <=> Uracil + alpha-D-Ribose 1-phosphate (R01876, EC 2.4.2.2). Catalysed by purine/pyrimidine-nucleoside phosphorylase: HMY34_17590.
* dUMP => dUDP. ATP + dUMP <=> ADP + dUDP (R02098, EC 2.7.4.9). Catalysed by dTMP kinase: HMY34_19695.
* dUMP => Deoxyuridine. dUMP + H2O <=> Deoxyuridine + Orthophosphate (R02102, EC 3.1.3.5). Catalysed by 5'/3'-nucleotidase: surE; 5'-nucleotidase / UDP-sugar diphosphatase: nadN.
* dTMP => Thymidine. dTMP + H2O <=> Thymidine + Orthophosphate (R01569, EC 3.1.3.5). Catalysed by 5'/3'-nucleotidase: surE; 5'-nucleotidase / UDP-sugar diphosphatase: nadN.
* Thymidine <=> Thymine + 2-Deoxy-D-ribose 1-phosphate. Thymidine + Orthophosphate <=> Thymine + 2-Deoxy-D-ribose 1-phosphate (R01570, EC 2.4.2.2). Catalysed by purine/pyrimidine-nucleoside phosphorylase: HMY34_17590.
* dTTP => dTMP. dTTP + H2O <=> dTMP + Diphosphate (R11323, EC 3.6.1.9, 3.6.1.-). Catalysed by nucleoside triphosphate diphosphatase: mazG (HMY34_09495); nucleoside triphosphate pyrophosphatase: maf (HMY34_17560).
* UTP => UMP. UTP + H2O <=> UMP + Diphosphate (R00662, EC 3.6.1.9, 3.6.1.-). Catalysed by nucleoside triphosphate diphosphatase: mazG; nucleoside triphosphate pyrophosphatase: maf.
* CTP => CMP. CTP + H2O <=> CMP + Diphosphate (R00515, EC 3.6.1.9, 3.6.1.-). Catalysed by nucleoside triphosphate diphosphatase: mazG; nucleoside triphosphate pyrophosphatase: maf.
* Cytosine <=> Cytidine. Cytidine + Orthophosphate <=> Cytosine + alpha-D-Ribose 1-phosphate (R02296, EC 2.4.2.2). Catalysed by purine/pyrimidine-nucleoside phosphorylase: HMY34_17590.
* CMP => Cytidine. CMP + H2O <=> Cytidine + Orthophosphate (R00511, EC 3.1.3.5). Catalysed by 5'/3'-nucleotidase: surE; 5'-nucleotidase / UDP-sugar diphosphatase: nadN.
* CMP <=> CDP. ATP + CMP <=> ADP + CDP (R00512, EC 2.7.4.25). Catalysed by CMP/dCMP kinase: HMY34_18975.
* dCMP => Deoxycytidine. dCMP + H2O <=> Deoxycytidine + Orthophosphate (R01664, EC 3.1.3.5). Catalysed by 5'/3'-nucleotidase: surE; 5'-nucleotidase / UDP-sugar diphosphatase: nadN.
* dCMP <=> dCDP. ATP + dCMP <=> ADP + dCDP (R01665, EC 2.7.4.25). Catalysed by CMP/dCMP kinase: HMY34_18975.
* 2'-Deoxy-5-hydroxymethylcytidine-5'-diphosphate => 2'-Deoxy-5-hydroxymethylcytidine-5'-triphosphate. 2'-Deoxy-5-hydroxymethylcytidine-5'-diphosphate + ATP <=> 2'-Deoxy-5-hydroxymethylcytidine-5'-triphosphate + ADP (R00139, EC 2.7.4.6). Catalysed by nucleoside-diphosphate kinase: ndk.
* 2',3'-Cyclic UMP => 3'-UMP. 2',3'-Cyclic UMP + H2O <=> 3'-UMP (R03538, EC 3.1.4.16). Catalysed by 2',3'-cyclic-nucleotide 2'-phosphodiesterase / 3'-nucleotidase: HMY34_17930.
* 3'-UMP => Uridine. 3'-UMP + H2O <=> Uridine + Orthophosphate (R01877, EC 3.1.3.6). Catalysed by 2',3'-cyclic-nucleotide 2'-phosphodiesterase / 3'-nucleotidase: HMY34_17930; 5'/3'-nucleotidase: surE.
* 2',3'-Cyclic CMP => 3'-CMP. 2',3'-Cyclic CMP + H2O <=> 3'-CMP (R03929, EC 3.1.4.16). Catalysed by 2',3'-cyclic-nucleotide 2'-phosphodiesterase / 3'-nucleotidase: HMY34_17930.
* 3'-CMP => Cytidine. 3'-CMP + H2O <=> Cytidine + Orthophosphate (R02370, EC 3.1.3.6). Catalysed by 2',3'-cyclic-nucleotide 2'-phosphodiesterase / 3'-nucleotidase: HMY34_17930; 5'/3'-nucleotidase: surE.

Modules complete in this genome:
* Pyrimidine ribonucleotide biosynthesis, UMP => UDP/UTP,CDP/CTP (M00052)
* Deoxyribonucleotide biosynthesis, ADP/GDP/CDP/UDP => dATP/dGTP/dCTP/dUTP (M00053)
* Pyrimidine deoxyribonucleotide biosynthesis, UDP => dTTP (M00938)
